L-rhamnose degradation in Paenibacillus rhizosphaerae

Class: Carbohydrate degradation. Proteins placed by automatic annotation (unreviewed entries).

Sub-pathway: glycerone phosphate from L-rhamnose
Step 1 of 3: L-rhamnose isomerase (EC 5.3.1.14). Genes: rhaA (BK138_04380, A0A1R1F1J0)
  L-rhamnopyranose = L-rhamnulose [RHEA:23160]
